# Tryptophan metabolism - Sediminicurvatus halobius
KEGG pathway shai00380
Organism: Sediminicurvatus halobius (Prokaryotes > Bacteria > other Gammaproteobacteria > Sediminicurvatus)
Derived from the reference map by orthology, which does not show that the pathway is active here.
Class: Metabolism > Amino acid metabolism

Reactions:
- 3-Hydroxyanthranilate => Cinnavalininate. 2 3-Hydroxyanthranilate + 4 Oxygen <=> Cinnavalininate + 2 Superoxide + 2 Hydrogen peroxide + 2 H+ (R02670, EC 1.11.1.21). Catalysed by catalase-peroxidase: katG (LMH63_06310).
- Indole-3-acetaldehyde => Indole-3-acetate. Indole-3-acetaldehyde + NAD+ + H2O <=> Indole-3-acetate + NADH + H+ (R02678, EC 1.2.1.3). Catalysed by aldehyde dehydrogenase (NAD+): LMH63_17405.
- (Indol-3-yl)acetamide => Indole-3-acetate. (Indol-3-yl)acetamide + H2O <=> Indole-3-acetate + Ammonia (R03096, EC 3.5.1.4). Catalysed by amidase: LMH63_15050.
- 3-Indoleacetonitrile => Indole-3-acetate. 3-Indoleacetonitrile + 2 H2O <=> Indole-3-acetate + Ammonia (R03093, EC 3.5.5.1). Catalysed by nitrilase: LMH63_09280.
- 2-Oxoadipate => Glutaryl-CoA. 2-Oxoadipate + CoA + NAD+ <=> Glutaryl-CoA + CO2 + NADH + H+ (R01933, EC 1.2.1.-). Catalysed by dihydrolipoyl dehydrogenase: lpdA (LMH63_00275), lpdA (LMH63_00535), LMH63_05915; 2-oxoglutarate dehydrogenase E2 component (dihydrolipoamide succinyltransferase): odhB (LMH63_00530).
- Glutaryl-CoA => Crotonoyl-CoA. Glutaryl-CoA + Electron-transferring flavoprotein <=> Crotonoyl-CoA + Reduced electron-transferring flavoprotein + CO2 (R02488, EC 1.3.8.6). Catalysed by glutaryl-CoA dehydrogenase: LMH63_02920.
- Crotonoyl-CoA => (S)-3-Hydroxybutanoyl-CoA. (S)-3-Hydroxybutanoyl-CoA <=> Crotonoyl-CoA + H2O (R03026, EC 4.2.1.17). Catalysed by 3-hydroxyacyl-CoA dehydrogenase / enoyl-CoA hydratase / 3-hydroxybutyryl-CoA epimerase: fadJ (LMH63_03265).
- (S)-3-Hydroxybutanoyl-CoA => Acetoacetyl-CoA. (S)-3-Hydroxybutanoyl-CoA + NAD+ <=> Acetoacetyl-CoA + NADH + H+ (R01975, EC 1.1.1.35). Catalysed by 3-hydroxyacyl-CoA dehydrogenase / enoyl-CoA hydratase / 3-hydroxybutyryl-CoA epimerase: fadJ.
- Acetoacetyl-CoA => Acetyl-CoA. 2 Acetyl-CoA <=> CoA + Acetoacetyl-CoA (R00238, EC 2.3.1.9). Catalysed by acetyl-CoA C-acetyltransferase: LMH63_03120, bktB (LMH63_16770), LMH63_17825, LMH63_19140.
- 5-Hydroxyindoleacetaldehyde => 5-Hydroxyindoleacetate. 5-Hydroxyindoleacetaldehyde + NAD+ + H2O <=> 5-Hydroxyindoleacetate + H+ + NADH (R04903, EC 1.2.1.3). Catalysed by aldehyde dehydrogenase (NAD+): LMH63_17405.
